Glycolysis in Mesorhizobium metallidurans STM 2683

Class: Carbohydrate degradation. Proteins placed by automatic annotation (unreviewed entries).

Sub-pathway: D-glyceraldehyde 3-phosphate and glycerone phosphate from D-glucose
Step 2 of 4: glucose-6-phosphate isomerase (EC 5.3.1.9). Genes: pgi (MESS2_1040017, M5EGB8)
  alpha-D-glucose 6-phosphate = beta-D-fructose 6-phosphate [RHEA:11816]
Step 3 of 4: diphosphate--fructose-6-phosphate 1-phosphotransferase (EC 2.7.1.90). Genes: pfp (MESS2_1110002, M5EHZ0)
  beta-D-fructose 6-phosphate + diphosphate = beta-D-fructose 1,6-bisphosphate + phosphate + H(+) [RHEA:13613]
Step 4 of 4: fructose-bisphosphate aldolase (EC 4.1.2.13). Genes: MESS2_1460004 (M5EJM7), cfxB (MESS2_80025, M5EV99)
  beta-D-fructose 1,6-bisphosphate = D-glyceraldehyde 3-phosphate + dihydroxyacetone phosphate [RHEA:14729]

Sub-pathway: D-glyceraldehyde 3-phosphate from glycerone phosphate
Step 1 of 1: triose-phosphate isomerase (EC 5.3.1.1). Genes: tpiA (MESS2_450011, M5ERR7), tpiA (MESS2_80027, M5FAH0)
  D-glyceraldehyde 3-phosphate = dihydroxyacetone phosphate [RHEA:18585]

Sub-pathway: pyruvate from D-glyceraldehyde 3-phosphate
Step 2 of 5: phosphoglycerate kinase (EC 2.7.2.3). Genes: pgk (MESS2_1460005, M5EL93)
  (2R)-3-phosphoglycerate + ATP = (2R)-3-phospho-glyceroyl phosphate + ADP [RHEA:14801]
Step 3 of 5: phosphoglycerate mutase (2,3-diphosphoglycerate-dependent) (EC 5.4.2.11); phosphoglycerate mutase (2,3-diphosphoglycerate-independent) (EC 5.4.2.12). Genes: gpmA (MESS2_1220028, M5EX26)
  (2R)-2-phosphoglycerate = (2R)-3-phosphoglycerate [RHEA:15901]
Step 4 of 5: phosphopyruvate hydratase (EC 4.2.1.11). Genes: eno (MESS2_400028, M5EQ13)
  (2R)-2-phosphoglycerate = phosphoenolpyruvate + H2O [RHEA:10164]
Step 5 of 5: pyruvate kinase (EC 2.7.1.40). Genes: pykA (MESS2_1440030, M5EL43)
  pyruvate + ATP = phosphoenolpyruvate + ADP + H(+) [RHEA:18157]
